Glycine biosynthesis in Actinacidiphila yanglinensis

Class: Amino-acid biosynthesis. Proteins placed by automatic annotation (unreviewed entries).

Sub-pathway: glycine from L-serine
Step 1 of 1: glycine hydroxymethyltransferase (EC 2.1.2.1). Genes: glyA (SAMN05216223_102588, A0A1H5W7R7), glyA (SAMN05216223_110216, A0A1H6CWH5)
  (6R)-5,10-methylene-5,6,7,8-tetrahydrofolate + glycine + H2O = (6S)-5,6,7,8-tetrahydrofolate + L-serine [RHEA:15481]
